A KEGG organism pathway
Organism: Sinocyclocheilus anshuiensis (Eukaryotes > Animals > Fishes > Cypriniformes)
Derived from the reference map by orthology, which does not show that the pathway is active here.

Reaction sequence 1:
1) Acetyl-CoA + Oxaloacetate <=> Citrate. Citrate + CoA <=> Acetyl-CoA + H2O + Oxaloacetate (R00351, EC 2.3.3.1). Catalysed by citrate synthase: cs (107697968), 107671863.
2) Citrate <=> Isocitrate. Citrate <=> cis-Aconitate + H2O (R01325, EC 4.2.1.3). Catalysed by aconitate hydratase: 107691833, aco2 (107692062), 107663183, 107675411. Then: Isocitrate <=> cis-Aconitate + H2O (R01900, EC 4.2.1.3). Catalysed by aconitate hydratase: 107691833, aco2, 107663183, 107675411. Alternatively: Citrate <=> Isocitrate (R01324, EC 4.2.1.3). Catalysed by aconitate hydratase: 107691833, aco2, 107663183, 107675411.
3) Isocitrate => 2-Oxoglutarate. Isocitrate + NADP+ <=> Oxalosuccinate + NADPH + H+ (R01899, EC 1.1.1.42). Catalysed by isocitrate dehydrogenase: 107690390, 107663883, idh2 (107691122), 107698523. Then: Oxalosuccinate <=> 2-Oxoglutarate + CO2 (R00268, EC 1.1.1.42). Catalysed by isocitrate dehydrogenase: 107690390, 107663883, idh2, 107698523. Alternatively: Isocitrate + NADP+ <=> 2-Oxoglutarate + CO2 + NADPH + H+ (R00267, EC 1.1.1.42). Catalysed by isocitrate dehydrogenase: 107690390, 107663883, idh2, 107698523. Alternatively: Isocitrate + NAD+ <=> 2-Oxoglutarate + CO2 + NADH + H+ (R00709, EC 1.1.1.41). Catalysed by isocitrate dehydrogenase (NAD+): idh3g (107673097), 107698363, 107671940, 107692319, 107659502, 107687466, idh3b (107661324).
4) 2-Oxoglutarate + Enzyme N6-(lipoyl)lysine => [Dihydrolipoyllysine-residue succinyltransferase] S-succinyldihydrolipoyllysine. 2-Oxoglutarate + Thiamin diphosphate <=> 3-Carboxy-1-hydroxypropyl-ThPP + CO2 (R00621, EC 1.2.4.2). Catalysed by 2-oxoglutarate dehydrogenase E1 component: 107658646, 107702872, 107656768, ogdha (107691557), ogdhl (107683740). Then: 3-Carboxy-1-hydroxypropyl-ThPP + Enzyme N6-(lipoyl)lysine <=> [Dihydrolipoyllysine-residue succinyltransferase] S-succinyldihydrolipoyllysine + Thiamin diphosphate (R03316, EC 1.2.4.2). Catalysed by 2-oxoglutarate dehydrogenase E1 component: 107658646, 107702872, 107656768, ogdha, ogdhl. Alternatively: 2-Oxoglutarate + Enzyme N6-(lipoyl)lysine <=> [Dihydrolipoyllysine-residue succinyltransferase] S-succinyldihydrolipoyllysine + CO2 (R01700, EC 1.2.4.2). Catalysed by 2-oxoglutarate dehydrogenase E1 component: 107658646, 107702872, 107656768, ogdha, ogdhl.
5) [Dihydrolipoyllysine-residue succinyltransferase] S-succinyldihydrolipoyllysine <=> Succinyl-CoA + Enzyme N6-(dihydrolipoyl)lysine. Succinyl-CoA + Enzyme N6-(dihydrolipoyl)lysine <=> CoA + [Dihydrolipoyllysine-residue succinyltransferase] S-succinyldihydrolipoyllysine (R02570, EC 2.3.1.61). Catalysed by 2-oxoglutarate dehydrogenase E2 component (dihydrolipoamide succinyltransferase): 107678142, 107702243.
6) Enzyme N6-(dihydrolipoyl)lysine <=> Enzyme N6-(lipoyl)lysine. Enzyme N6-(dihydrolipoyl)lysine + NAD+ <=> Enzyme N6-(lipoyl)lysine + NADH + H+ (R07618, EC 1.8.1.4). Catalysed by dihydrolipoyl dehydrogenase: dld (107698255), 107659488.
7) Succinyl-CoA <=> Succinate. GTP + Succinate + CoA <=> GDP + Orthophosphate + Succinyl-CoA (R00432, EC 6.2.1.4). Catalysed by succinyl-CoA synthetase alpha subunit: 107674246, 107664570; succinyl-CoA synthetase beta subunit: 107699794, sucla2 (107677548), 107656059, 107659994. Alternatively: ITP + Succinate + CoA <=> IDP + Orthophosphate + Succinyl-CoA (R00727, EC 6.2.1.4). Catalysed by succinyl-CoA synthetase alpha subunit: 107674246, 107664570; succinyl-CoA synthetase beta subunit: 107699794, sucla2, 107656059, 107659994.
8) Succinate <=> Fumarate. Quinone + Succinate <=> Hydroquinone + Fumarate (R02164, EC 1.3.5.1). Catalysed by succinate dehydrogenase (ubiquinone) flavoprotein subunit: 107694085, sdha (107694775); succinate dehydrogenase (ubiquinone) iron-sulfur subunit: 107673094, 107687435, sdhb (107656920); succinate dehydrogenase (ubiquinone) cytochrome b560 subunit: 107692898, 107660397; succinate dehydrogenase (ubiquinone) membrane anchor subunit: 107657257, 107670952, sdhda (107681256).
9) Fumarate <=> (S)-Malate. (S)-Malate <=> Fumarate + H2O (R01082, EC 4.2.1.2). Catalysed by fumarate hydratase, class II: fh (107688033), 107659661.
10) (S)-Malate <=> Oxaloacetate. (S)-Malate + NAD+ <=> Oxaloacetate + NADH + H+ (R00342, EC 1.1.1.37). Catalysed by malate dehydrogenase: mdh1ab (107670837), 107654903, 107684302, 107675721; malate dehydrogenase: 107691667, mdh2 (107686142).

Reaction sequence 2:
1) Pyruvate + Thiamin diphosphate => 2-(alpha-Hydroxyethyl)thiamine diphosphate. Pyruvate + Thiamin diphosphate <=> 2-(alpha-Hydroxyethyl)thiamine diphosphate + CO2 (R00014, EC 1.2.4.1). Catalysed by pyruvate dehydrogenase E1 component subunit alpha: 107663644, 107682929, 107687697, pdha1a (107672749), 107666611; pyruvate dehydrogenase E1 component subunit beta: 107658396, 107653173.
2) 2-(alpha-Hydroxyethyl)thiamine diphosphate + Enzyme N6-(lipoyl)lysine <=> [Dihydrolipoyllysine-residue acetyltransferase] S-acetyldihydrolipoyllysine + Thiamin diphosphate (R03270, EC 1.2.4.1). Catalysed by pyruvate dehydrogenase E1 component subunit alpha: 107663644, 107682929, 107687697, pdha1a, 107666611; pyruvate dehydrogenase E1 component subunit beta: 107658396, 107653173.
3) [Dihydrolipoyllysine-residue acetyltransferase] S-acetyldihydrolipoyllysine <=> Acetyl-CoA + Enzyme N6-(dihydrolipoyl)lysine. Acetyl-CoA + Enzyme N6-(dihydrolipoyl)lysine <=> CoA + [Dihydrolipoyllysine-residue acetyltransferase] S-acetyldihydrolipoyllysine (R02569, EC 2.3.1.12). Catalysed by pyruvate dehydrogenase E2 component (dihydrolipoyllysine-residue acetyltransferase): 107703522, 107681164.
- Alternative to steps 1-3: Pyruvate => Acetyl-CoA. Pyruvate + CoA + NAD+ <=> Acetyl-CoA + CO2 + NADH + H+ (R00209, EC 1.2.1.104). Catalysed by pyruvate dehydrogenase E1 component subunit alpha: 107663644, 107682929, 107687697, pdha1a, 107666611; pyruvate dehydrogenase E1 component subunit beta: 107658396, 107653173; dihydrolipoyl dehydrogenase: dld, 107659488; pyruvate dehydrogenase E2 component (dihydrolipoyllysine-residue acetyltransferase): 107703522, 107681164.
4) Enzyme N6-(dihydrolipoyl)lysine <=> Enzyme N6-(lipoyl)lysine. Reaction R07618 (dld, 107659488), as in step 6 of reaction sequence 1.

Further reactions:
- Acetyl-CoA + Oxaloacetate <=> Citrate. ATP + Citrate + CoA <=> ADP + Orthophosphate + Acetyl-CoA + Oxaloacetate (R00352, EC 2.3.3.8). Catalysed by ATP citrate (pro-S)-lyase: aclyb (107674696), 107687019, aclya (107690323).
- Oxaloacetate => Phosphoenolpyruvate. GTP + Oxaloacetate <=> GDP + Phosphoenolpyruvate + CO2 (R00431, EC 4.1.1.32). Catalysed by phosphoenolpyruvate carboxykinase (GTP): 107657833, pck1 (107703124), 107691411.
- Oxaloacetate => Phosphoenolpyruvate. ITP + Oxaloacetate <=> IDP + Phosphoenolpyruvate + CO2 (R00726, EC 4.1.1.32). Catalysed by phosphoenolpyruvate carboxykinase (GTP): 107657833, pck1, 107691411.
- Pyruvate => Oxaloacetate. ATP + Pyruvate + HCO3- <=> ADP + Orthophosphate + Oxaloacetate (R00344, EC 6.4.1.1). Catalysed by pyruvate carboxylase: pcxa (107669309), 107699965, 107661964, 107661088.

Compounds on the reference map, across all species:
Pyruvate; Acetyl-CoA; 2-Oxoglutarate; Oxaloacetate; Succinate; Thiamin diphosphate; Phosphoenolpyruvate; Succinyl-CoA; Fumarate; (S)-Malate; Citrate; Isocitrate; cis-Aconitate; 2-(alpha-Hydroxyethyl)thiamine diphosphate; Oxalosuccinate; 3-Carboxy-1-hydroxypropyl-ThPP; Enzyme N6-(lipoyl)lysine; Enzyme N6-(dihydrolipoyl)lysine; [Dihydrolipoyllysine-residue succinyltransferase] S-succinyldihydrolipoyllysine; [Dihydrolipoyllysine-residue acetyltransferase] S-acetyldihydrolipoyllysine

This pathway is Citrate cycle (TCA cycle) - Sinocyclocheilus anshuiensis.
KEGG pathway sanh00020
Class: Metabolism > Carbohydrate metabolism

The citrate cycle (TCA cycle, Krebs cycle) is an important aerobic pathway for the final steps of the oxidation of carbohydrates and fatty acids. The cycle starts with acetyl-CoA, the activated form of acetate, derived from glycolysis and pyruvate oxidation for carbohydrates and from beta oxidation of fatty acids. The two-carbon acetyl group in acetyl-CoA is transferred to the four-carbon compound of oxaloacetate to form the six-carbon compound of citrate. In a series of reactions two carbons in citrate are oxidized to CO2 and the reaction pathway supplies NADH for use in the oxidative phosphorylation and other metabolic processes. The pathway also supplies important precursor metabolites including 2-oxoglutarate. At the end of the cycle the remaining four-carbon part is transformed back to oxaloacetate. According to the genome sequence data, many organisms seem to lack genes for the full cycle, but contain genes for specific segments.

Modules complete in this genome:
- Citrate cycle, first carbon oxidation, oxaloacetate => 2-oxoglutarate (M00010)
- Citrate cycle, second carbon oxidation, 2-oxoglutarate => oxaloacetate (M00011)
- Gluconeogenesis, oxaloacetate => fructose-6P (M00003)
- Citrate cycle (TCA cycle, Krebs cycle) (M00009)
- Pyruvate oxidation, pyruvate => acetyl-CoA (M00307)

Related pathways:
- Glycolysis / Gluconeogenesis; Ascorbate and aldarate metabolism; Fatty acid biosynthesis; Fatty acid elongation; Fatty acid degradation; Oxidative phosphorylation; Arginine biosynthesis; Alanine, aspartate and glutamate metabolism; Valine, leucine and isoleucine degradation; Tyrosine metabolism; D-Amino acid metabolism; Glyoxylate and dicarboxylate metabolism
